Methane metabolism - Dialister sp. UW_FK_DIAL1_1
KEGG pathway diu00680
Organism: Dialister sp. UW_FK_DIAL1_1 (Prokaryotes > Bacteria > other Bacillota > Dialister)
Genes are placed on KEGG's reference pathway by orthology. The organism may not use every step.
Only part of this genome's gene assignments is listed here.
Class: Metabolism > Energy metabolism

## Serine biosynthesis, glycerate-3P => serine (module M00020, complete in this genome)
(1) 3-Phospho-D-glycerate => 3-Phosphonooxypyruvate. 3-Phospho-D-glycerate + NAD+ <=> 3-Phosphonooxypyruvate + NADH + H+ (R01513, EC 1.1.1.95). Catalysed by D-3-phosphoglycerate dehydrogenase / 2-oxoglutarate reductase: serA (ACFWUL_07975).
(2) 3-Phosphonooxypyruvate => O-Phospho-L-serine. O-Phospho-L-serine + 2-Oxoglutarate <=> 3-Phosphonooxypyruvate + L-Glutamate (R04173, EC 2.6.1.52). Catalysed by phosphoserine aminotransferase: serC (ACFWUL_07970).
(3) O-Phospho-L-serine => L-Serine. O-Phospho-L-serine + H2O <=> L-Serine + Orthophosphate (R00582, EC 3.1.3.3). Catalysed by phosphoserine phosphatase: ACFWUL_05190.

## Further reactions
- 2-Phospho-D-glycerate <=> Phosphoenolpyruvate. 2-Phospho-D-glycerate <=> Phosphoenolpyruvate + H2O (R00658, EC 4.2.1.11). Catalysed by enolase 1/2/3: eno (ACFWUL_04655).
- Glycerone phosphate <=> D-Fructose 1,6-bisphosphate. D-Fructose 1,6-bisphosphate <=> Glycerone phosphate + D-Glyceraldehyde 3-phosphate (R01068, EC 4.1.2.13). Catalysed by fructose-bisphosphate aldolase, class II: fba (ACFWUL_04305).
- D-Fructose 1,6-bisphosphate => D-Fructose 6-phosphate. D-Fructose 1,6-bisphosphate + H2O <=> D-Fructose 6-phosphate + Orthophosphate (R00762, EC 3.1.3.11). Catalysed by fructose-1,6-bisphosphatase II: glpX (ACFWUL_06365).

## Modules complete in this genome
- Serine biosynthesis, glycerate-3P => serine (M00020)
